Pathway: Oxidative phosphorylation - Georhizobium profundi
KEGG pathway abaw00190
Organism: Georhizobium profundi (Prokaryotes > Bacteria > Alphaproteobacteria > Georhizobium)
Genes are placed on KEGG's reference pathway by orthology. The organism may not use every step.
Class: Metabolism > Energy metabolism

Reactions:
- Succinate + Quinone => Fumarate + Hydroquinone. Quinone + Succinate <=> Hydroquinone + Fumarate (R02164, EC 1.3.5.1). Catalysed by succinate dehydrogenase flavoprotein subunit: D5400_03240; succinate dehydrogenase iron-sulfur subunit: D5400_03245; succinate dehydrogenase cytochrome b subunit: sdhC (D5400_03230); succinate dehydrogenase membrane anchor subunit: sdhD (D5400_03235).
- Ubiquinone + NADH + H+ => Ubiquinol + NAD+. Ubiquinone + NADH + H+ + 4 H+ <=> Ubiquinol + NAD+ + 4 H+ (R11945, EC 7.1.1.2). Catalysed by NADH-quinone oxidoreductase subunit A: D5400_14610; NADH-quinone oxidoreductase subunit B: D5400_14605; NADH-quinone oxidoreductase subunit C: D5400_14600; NADH-quinone oxidoreductase subunit D: D5400_14595; NADH-quinone oxidoreductase subunit E: D5400_14585; NADH-quinone oxidoreductase subunit F: nuoF (D5400_14580); NADH-quinone oxidoreductase subunit G: D5400_14570; NADH-quinone oxidoreductase subunit H: nuoH (D5400_14565); NADH-quinone oxidoreductase subunit I: nuoI (D5400_14560); NADH-quinone oxidoreductase subunit J: D5400_14555; NADH-quinone oxidoreductase subunit K: nuoK (D5400_14550); NADH-quinone oxidoreductase subunit L: D5400_14545; NADH-quinone oxidoreductase subunit M: D5400_14540; NADH-quinone oxidoreductase subunit N: nuoN (D5400_14535).

Other genes on the map:
- ccoN (D5400_17975): cytochrome-c oxidase, cbb3-type subunit I [K00404; EC 7.1.1.9]
- ccoO (D5400_17970): cytochrome c oxidase cbb3-type subunit II [K00405]
- ccoP (D5400_17960): cytochrome c oxidase cbb3-type subunit III [K00406]
- petA (D5400_07635): ubiquinol-cytochrome c reductase iron-sulfur subunit [K00411; EC 7.1.1.8]
- D5400_07640: cytochrome b [K00412]
- D5400_01790: cytochrome ubiquinol oxidase subunit I [K00425; EC 7.1.1.7]
- D5400_01785: cytochrome d ubiquinol oxidase subunit II [K00426; EC 7.1.1.7]
- D5400_15100: RNA degradosome polyphosphate kinase [K00937; EC 2.7.4.1]
- D5400_02985: inorganic diphosphatase [K01507; EC 3.6.1.1]
- D5400_20640: hypothetical protein [K02107]
- D5400_17545: F0F1 ATP synthase subunit B [K02109]
- D5400_03400: F0F1 ATP synthase subunit alpha [K02111; EC 7.1.2.2, 7.2.2.1]
- atpD (D5400_03410): F0F1 ATP synthase subunit beta [K02112; EC 7.1.2.2, 7.2.2.1]
- D5400_03395: F0F1 ATP synthase subunit delta [K02113]
- D5400_03415: F0F1 ATP synthase subunit epsilon [K02114]
- D5400_03405: F0F1 ATP synthase subunit gamma [K02115]
- D5400_17320: protoheme IX farnesyltransferase [K02257; EC 2.5.1.141]
- D5400_14880: heme A synthase [K02259; EC 1.17.99.9]
- ctaD (D5400_17325): cytochrome c oxidase subunit I [K02274; EC 7.1.1.9]
- coxB (D5400_06720): cytochrome c oxidase subunit II [K02275; EC 7.1.1.9]
- coxB (D5400_17330): cytochrome c oxidase subunit II [K02275; EC 7.1.1.9]
- D5400_17310: cytochrome c oxidase subunit 3 [K02276; EC 7.1.1.9]
- ctaD (D5400_06715): cytochrome c oxidase subunit I [K15408; EC 7.1.1.9]
- ppk2 (D5400_05280): polyphosphate kinase 2 [K22468; EC 2.7.4.34]

Modules complete in this genome:
- Cytochrome c oxidase, cbb3-type (M00156)
- NADH:quinone oxidoreductase, prokaryotes (M00144)
- Succinate dehydrogenase, prokaryotes (M00149)
- Cytochrome bc1 complex respiratory unit (M00151)
- Cytochrome c oxidase, prokaryotes (M00155)
- F-type ATPase, prokaryotes and chloroplasts (M00157)
